Organism: Vibrio toranzoniae. Proteins placed by automatic annotation (unreviewed entries).

Sub-pathway: menaquinol from 1,4-dihydroxy-2-naphthoate
Step 1 of 2: 1,4-dihydroxy-2-naphthoate polyprenyltransferase (EC 2.5.1.74). Genes: menA (APQ14_12375, A0A109D7X7)
  an all-trans-polyprenyl diphosphate + 1,4-dihydroxy-2-naphthoate + H(+) = a 2-demethylmenaquinol + CO2 + diphosphate [RHEA:26478]
Step 2 of 2: demethylmenaquinone methyltransferase (EC 2.1.1.163); 2-methoxy-6-polyprenyl-1,4-benzoquinol methylase (EC 2.1.1.201). Genes: ubiE (APQ14_00175, A0A109DBH8)
  a 2-demethylmenaquinol + S-adenosyl-L-methionine = a menaquinol + S-adenosyl-L-homocysteine + H(+) [RHEA:42640]
  a 2-methoxy-6-(all-trans-polyprenyl)benzene-1,4-diol + S-adenosyl-L-methionine = a 5-methoxy-2-methyl-3-(all-trans-polyprenyl)benzene-1,4-diol + S-adenosyl-L-homocysteine + H(+) [RHEA:28286]

Not placed at a step:
Member: o-succinylbenzoate synthase (EC 4.2.1.113). Genes: menC (APQ14_07990, A0A109D8Q7)
  (1R,6R)-6-hydroxy-2-succinyl-cyclohexa-2,4-diene-1-carboxylate = 2-succinylbenzoate + H2O [RHEA:10196]
Member: isochorismate synthase (EC 5.4.4.2). Genes: menF (APQ14_08010, A0A120DGI9)
  chorismate = isochorismate [RHEA:18985]
Member: 2-succinyl-5-enolpyruvyl-6-hydroxy-3-cyclohexene-1-carboxylic-acid synthase (EC 2.2.1.9). Genes: menD (APQ14_08005, A0A109D998)
  isochorismate + 2-oxoglutarate + H(+) = 5-enolpyruvoyl-6-hydroxy-2-succinyl-cyclohex-3-ene-1-carboxylate + CO2 [RHEA:25593]
Member: 2-succinyl-6-hydroxy-2,4-cyclohexadiene-1-carboxylate synthase (EC 4.2.99.20). Genes: menH (APQ14_08000, A0A109D8R1)
  5-enolpyruvoyl-6-hydroxy-2-succinyl-cyclohex-3-ene-1-carboxylate = (1R,6R)-6-hydroxy-2-succinyl-cyclohexa-2,4-diene-1-carboxylate + pyruvate [RHEA:25597]
Member: 1,4-dihydroxy-2-naphthoyl-CoA synthase (EC 4.1.3.36). Genes: menB (APQ14_07995, A0A109D8S0)
  2-succinylbenzoyl-CoA + H(+) = 1,4-dihydroxy-2-naphthoyl-CoA + H2O [RHEA:26562]

Pathway: menaquinone biosynthesis (quinol/quinone metabolism) in Vibrio toranzoniae.
